Organism: Shewanella canadensis. Proteins placed by automatic annotation (unreviewed entries).

Sub-pathway: alpha-ribazole from 5,6-dimethylbenzimidazole
Step 1 of 2: nicotinate-nucleotide--dimethylbenzimidazole phosphoribosyltransferase (EC 2.4.2.21). Genes: cobT (EKG38_04755, A0A431WWY8)
  5,6-dimethylbenzimidazole + nicotinate beta-D-ribonucleotide = alpha-ribazole 5'-phosphate + nicotinate + H(+) [RHEA:11196]

Pathway: alpha-ribazole biosynthesis (nucleoside biosynthesis) in Shewanella canadensis.
